Pathway: Nitrotoluene degradation - Citrobacter youngae
KEGG pathway cyo00633
Organism: Citrobacter youngae (Prokaryotes > Bacteria > Enterobacteria > Citrobacter)
Derived from the reference map by orthology, which does not show that the pathway is active here.
Class: Metabolism > Xenobiotics biodegradation and metabolism

## Reactions
  Trinitrotoluene => 4-Hydroxylamino-2,6-dinitrotoluene. Trinitrotoluene + 2 NADPH + 2 H+ <=> 4-Hydroxylamino-2,6-dinitrotoluene + 2 NADP+ + H2O (R08014, EC 1.-.-.-). Catalysed by nitroreductase: CD187_15465; nitroreductase / dihydropteridine reductase: CD187_17420; N-ethylmaleimide reductase: CD187_12795.
  2,4-Diamino-6-nitrotoluene <=> 2,4-Diamino-6-hydroxylaminotoluene (R08034, EC 1.12.99.6). Catalysed by hydrogenase large subunit: CD187_03860, CD187_18815; hydrogenase small subunit: CD187_03845, CD187_18810.
  Trinitrotoluene => 4-Hydroxylamino-2,6-dinitrotoluene. Trinitrotoluene + 2 NADH + 2 H+ <=> 4-Hydroxylamino-2,6-dinitrotoluene + 2 NAD+ + H2O (R08017, EC 1.-.-.-). Catalysed by nitroreductase: CD187_15465; nitroreductase / dihydropteridine reductase: CD187_17420; N-ethylmaleimide reductase: CD187_12795.
  Trinitrotoluene => 2-Hydroxylamino-4,6-dinitrotoluene. Trinitrotoluene + 2 NADH + 2 H+ <=> 2-Hydroxylamino-4,6-dinitrotoluene + 2 NAD+ + H2O (R08042, EC 1.-.-.-). Catalysed by nitroreductase: CD187_15465; nitroreductase / dihydropteridine reductase: CD187_17420; N-ethylmaleimide reductase: CD187_12795.
